Pathway: Riboflavin metabolism - Shewanella oneidensis
KEGG pathway son00740
Organism: Shewanella oneidensis (Prokaryotes > Bacteria > other Gammaproteobacteria > Shewanella)
Derived from the reference map by orthology, which does not show that the pathway is active here.
Class: Metabolism > Metabolism of cofactors and vitamins

Riboflavin biosynthesis, plants and bacteria, GTP => riboflavin/FMN/FAD (module M00125, complete in this genome):
(1) GTP => 2,5-Diamino-6-(5-phospho-D-ribosylamino)pyrimidin-4(3H)-one. GTP + 4 H2O <=> Formate + 2,5-Diamino-6-(5-phospho-D-ribosylamino)pyrimidin-4(3H)-one + 2 Orthophosphate (R00425, EC 3.5.4.25). Catalysed by GTP cyclohydrolase II: ribA (SO_2831); 3,4-dihydroxy 2-butanone 4-phosphate synthase / GTP cyclohydrolase II: ribBA (SO_3467).
(2) 2,5-Diamino-6-(5-phospho-D-ribosylamino)pyrimidin-4(3H)-one => 5-Amino-6-(5'-phosphoribosylamino)uracil. 2,5-Diamino-6-(5-phospho-D-ribosylamino)pyrimidin-4(3H)-one + H2O <=> 5-Amino-6-(5'-phosphoribosylamino)uracil + Ammonia (R03459, EC 3.5.4.26). Catalysed by diaminohydroxyphosphoribosylaminopyrimidine deaminase / 5-amino-6-(5-phosphoribosylamino)uracil reductase: ribD (SO_3469).
(3) 5-Amino-6-(5'-phosphoribosylamino)uracil => 5-Amino-6-(5'-phospho-D-ribitylamino)uracil. 5-Amino-6-(5'-phospho-D-ribitylamino)uracil + NADP+ <=> 5-Amino-6-(5'-phosphoribosylamino)uracil + NADPH + H+ (R03458, EC 1.1.1.193). Catalysed by diaminohydroxyphosphoribosylaminopyrimidine deaminase / 5-amino-6-(5-phosphoribosylamino)uracil reductase: ribD.
(4) 5-Amino-6-(5'-phospho-D-ribitylamino)uracil => 5-Amino-6-(1-D-ribitylamino)uracil. 5-Amino-6-(5'-phospho-D-ribitylamino)uracil + H2O <=> 5-Amino-6-(1-D-ribitylamino)uracil + Orthophosphate (R07280, EC 3.1.3.104). Catalysed by FMN hydrolase / 5-amino-6-(5-phospho-D-ribitylamino)uracil phosphatase: SO_4305.
(5) New starting compound: D-Ribulose 5-phosphate => L-3,4-Dihydroxybutan-2-one 4-phosphate. D-Ribulose 5-phosphate <=> L-3,4-Dihydroxybutan-2-one 4-phosphate + Formate (R07281, EC 4.1.99.12). Catalysed by 3,4-dihydroxy 2-butanone 4-phosphate synthase: ribB (SO_0142); 3,4-dihydroxy 2-butanone 4-phosphate synthase / GTP cyclohydrolase II: ribBA.
(6) 5-Amino-6-(1-D-ribitylamino)uracil + L-3,4-Dihydroxybutan-2-one 4-phosphate => 6,7-Dimethyl-8-(D-ribityl)lumazine. 5-Amino-6-(1-D-ribitylamino)uracil + L-3,4-Dihydroxybutan-2-one 4-phosphate <=> 6,7-Dimethyl-8-(D-ribityl)lumazine + 2 H2O + Orthophosphate (R04457, EC 2.5.1.78). Catalysed by 6,7-dimethyl-8-ribityllumazine synthase: ribE (SO_3466).
(7) 6,7-Dimethyl-8-(D-ribityl)lumazine => Riboflavin. 2 6,7-Dimethyl-8-(D-ribityl)lumazine <=> Riboflavin + 5-Amino-6-(1-D-ribitylamino)uracil (R00066, EC 2.5.1.9). Catalysed by riboflavin synthase: ribC (SO_2296), SO_3468.
(8) Riboflavin => FMN. ATP + Riboflavin <=> ADP + FMN (R00549, EC 2.7.1.26). Catalysed by riboflavin kinase / FMN adenylyltransferase: ribF (SO_3533).
(9) FMN => FAD. ATP + FMN <=> Diphosphate + FAD (R00161, EC 2.7.7.2). Catalysed by riboflavin kinase / FMN adenylyltransferase: ribF.

Further reactions:
- FMN => Riboflavin. FMN + H2O <=> Riboflavin + Orthophosphate (R00548, EC 3.1.3.102). Catalysed by FMN hydrolase / 5-amino-6-(5-phospho-D-ribitylamino)uracil phosphatase: SO_4305.
- Riboflavin => Reduced riboflavin. Reduced riboflavin + NADP+ <=> Riboflavin + NADPH + H+ (R05707, EC 1.5.1.41). Catalysed by NAD(P)H-flavin reductase: fre (SO_0504).
- FMN => Reduced FMN. Reduced FMN + NAD+ <=> FMN + NADH + H+ (R05705, EC 1.5.1.41). Catalysed by NAD(P)H-flavin reductase: fre.
- Dimethylallyl phosphate + Reduced FMN => Prenylated FMNH2. Dimethylallyl phosphate + Reduced FMN <=> Prenylated FMNH2 + Orthophosphate (R11225, EC 2.5.1.129). Catalysed by flavin prenyltransferase: ubiX (SO_3804).
- Riboflavin => Reduced riboflavin. Reduced riboflavin + NAD+ <=> Riboflavin + NADH + H+ (R09750, EC 1.5.1.41). Catalysed by NAD(P)H-flavin reductase: fre.
- Dimethylallyl diphosphate => Dimethylallyl phosphate. Dimethylallyl diphosphate + H2O <=> Dimethylallyl phosphate + Orthophosphate (R12896, EC 3.6.1.-). Catalysed by ADP-ribose diphosphatase: nudF (SO_3903); phosphatase NudJ: SO_2631.

Modules complete in this genome:
- Riboflavin biosynthesis, plants and bacteria, GTP => riboflavin/FMN/FAD (M00125)
